Organism: Coriobacterium glomerans PW2. Proteins placed by automatic annotation (unreviewed entries).

Sub-pathway: AMP from ADP
Step 1 of 1: adenylate kinase (EC 2.7.4.3). Genes: adk (Corgl_1309, F2N8M7)
  AMP + ATP = 2 ADP [RHEA:12973]

Sub-pathway: AMP from adenine
Step 1 of 1: adenine phosphoribosyltransferase (EC 2.4.2.7). Genes: apt (Corgl_0962, F2N7W1)
  AMP + diphosphate = 5-phospho-alpha-D-ribose 1-diphosphate + adenine [RHEA:16609]

Pathway: AMP biosynthesis via salvage pathway (purine metabolism) in Coriobacterium glomerans PW2.
